L-valine biosynthesis in Pontibacter chinhatensis

Class: Amino-acid biosynthesis. Proteins placed by automatic annotation (unreviewed entries).

Sub-pathway: L-valine from pyruvate
Step 1 of 4: acetolactate synthase (EC 2.2.1.6). Genes: SAMN05421739_105300 (A0A1I2WZX8), SAMN05421739_105301 (A0A1I2X007)
  2 pyruvate + H(+) = (2S)-2-acetolactate + CO2 [RHEA:25249]
Step 3 of 4: dihydroxy-acid dehydratase (EC 4.2.1.9). Genes: ilvD (SAMN05421739_105299, A0A1I2WZX0)
  (2R)-2,3-dihydroxy-3-methylbutanoate = 3-methyl-2-oxobutanoate + H2O [RHEA:24809]
  (2R,3R)-2,3-dihydroxy-3-methylpentanoate = (S)-3-methyl-2-oxopentanoate + H2O [RHEA:27694]
Step 4 of 4: branched-chain-amino-acid transaminase (EC 2.6.1.42). Genes: SAMN05421739_10410 (A0A1I2V1Y2)
  L-isoleucine + 2-oxoglutarate = (S)-3-methyl-2-oxopentanoate + L-glutamate [RHEA:24801]
  L-valine + 2-oxoglutarate = 3-methyl-2-oxobutanoate + L-glutamate [RHEA:24813]
  L-leucine + 2-oxoglutarate = 4-methyl-2-oxopentanoate + L-glutamate [RHEA:18321]
Step 4 of 4: branched-chain-amino-acid transaminase (EC 2.6.1.42). Genes: ilvE (SAMN05421739_105298, A0A1I2X272)
  L-valine + 2-oxoglutarate = 3-methyl-2-oxobutanoate + L-glutamate [RHEA:24813]
  L-leucine + 2-oxoglutarate = 4-methyl-2-oxopentanoate + L-glutamate [RHEA:18321]
  L-isoleucine + 2-oxoglutarate = (S)-3-methyl-2-oxopentanoate + L-glutamate [RHEA:24801]

Not placed at a step:
Other members. Genes: SAMN05421739_105302 (A0A1I2X082)
